1-deoxy-D-xylulose 5-phosphate biosynthesis in Paenibacillus xerothermodurans

Class: Metabolic intermediate biosynthesis. Proteins placed by automatic annotation (unreviewed entries).

Sub-pathway: 1-deoxy-D-xylulose 5-phosphate from D-glyceraldehyde 3-phosphate and pyruvate
Step 1 of 1: 1-deoxy-D-xylulose-5-phosphate synthase (EC 2.2.1.7). Genes: dxs (CBW46_006515, A0A2W1NRA4)
  D-glyceraldehyde 3-phosphate + pyruvate + H(+) = 1-deoxy-D-xylulose 5-phosphate + CO2 [RHEA:12605]
